Organism: Corchorus capsularis
Source: CcapsularisCyc enzyme list, placed on PMN pathways by enzyme name (computationally predicted pathway/genome database)

Steps:
1. 2 raffinose => stachyose + sucrose (EC 2.4.1)
   enzyme: alpha-galactosidase, encoded by CCACVL1_17912, CCACVL1_17614, CCACVL1_22366, CCACVL1_17918, CCACVL1_24279, CCACVL1_30384, CCACVL1_15625, CCACVL1_21533
2. 2 stachyose => verbascose + raffinose (EC 2.4.1)
   enzyme: alpha-galactosidase, encoded by CCACVL1_17912, CCACVL1_17614, CCACVL1_22366, CCACVL1_17918, CCACVL1_24279, CCACVL1_30384, CCACVL1_15625, CCACVL1_21533
3. 2 verbascose => ajugose + stachyose (EC 2.4.1)
   enzyme: alpha-galactosidase, encoded by CCACVL1_17912, CCACVL1_17614, CCACVL1_22366, CCACVL1_17918, CCACVL1_24279, CCACVL1_30384, CCACVL1_15625, CCACVL1_21533

Genes (8): CCACVL1_17912, CCACVL1_17614, CCACVL1_22366, CCACVL1_17918, CCACVL1_24279, CCACVL1_30384, CCACVL1_15625, CCACVL1_21533

This is the pathway ajugose biosynthesis II (galactinol-independent)

Identifier: PWY-5343
Synonyms: verbascose biosynthesis II (galactinol-independent); ajugose biosynthesis II (via galactan:galactan galactosyltransferase)
Pathway class: Oligosaccharide Biosynthesis
Evidence in the reference record: computational

Summary (from the reference record of this pathway):
General Information: verbascose and ajugose are two members of the so-called 'raffinose series' of sucrosyl oligosaccharides (also known as raffinose family oligosaccharides, RFOs). Sucrosyl oligosaccharides represent a large portion of primary oligosaccharides in plants (defined as oligosaccharides synthesized by the action of a glycosyl transferase that mediates the transfer of a glycopyranosyl residue to either the glucopyranosyl or fructofuranosyl moiety of sucrose. They are differentiated from secondary oligosaccharides which are generated by the hydrolysis of higher oligosaccharides, polysaccharides or heterosides. For review, see ). Members of the raffinose series occur at least in traces in each plant family; it is one of the most widespread sucrosyl oligosaccharide series in flowering plants and might even be ubiquitous (see for review). This series comprises raffinose, stachyose, verbascose,ajugose (see also ajugose biosynthesis I (galactinol-dependent)) as well as several other compounds with a higher degree of polymerization (DP; the highest is a nonasaccharide; none of these higher-DP oligosaccharides in the series have not yet been named). The sugars of this series consist of α1,6-linked chains of D-galactose attached to the 6-glucosyl position of sucrose. They are synthesized in leaves, roots and tubers. Raffinose and stachyose are the two most commonly found oligosaccharides of this series (see stachyose biosynthesis). However, higher RFOs with DP are also found in certain species such as the frost-hardy Ajuga reptans, in which both short-chain and long-chain RFOs are present and have been speculated to act as antifreeze or antisalt agents [PMID 12232288, 12228647, 12223871, 10758476]. The biosynthesis of higher-DP RFOs appears to occurs via two routes: one is dependent on galactinol, and requires enzymes similar to that of the stachyose biosynthesis pathway, the other does not appear to require galactinol (this pathway). This latter route has been discovered recently [PMID 12232288, 12060258]. Enzymes of the pathway: A single enzyme has been described that can catalyze all the polymerization steps of this pathway. This enzyme, galactan:galactan galactosyltransferase, catalyzes the chain elongation of RFOs by transferring a terminal α-galactosyl residue from one RFO molecule to another instead of using galactinol as galactosyl donor [PMID 12060258, 15034167].
